MapMan bin: Coenzyme metabolism > chlorophyll metabolism > chlorophyll catabolism > PAO-phyllobilin pathway > red chlorophyll catabolite reductase (RCCR)
Species: Chenopodium quinoa
Database: MapMan bin assignment (MapMan store resource 546)
Identifier: 7.13.2.5.4
Parent bin: Coenzyme metabolism > chlorophyll metabolism > chlorophyll catabolism > PAO-phyllobilin pathway

Genes assigned to this bin (2):
- aur62001931-ra
- aur62003879-ra
